Organism: Kocuria sediminis. Proteins placed by automatic annotation (unreviewed entries).

Sub-pathway: UDP from UMP (UMPK route)
Step 1 of 1: UMP kinase (EC 2.7.4.22). Genes: pyrH (GMA12_10860, A0A6N8GMY9)
  UMP + ATP = UDP + ADP [RHEA:24400]

Sub-pathway: CTP from UDP
Step 2 of 2: CTP synthase (glutamine hydrolyzing) (EC 6.3.4.2). Genes: pyrG (GMA12_17775, A0A6N8GQ06)
  UTP + L-glutamine + ATP + H2O = CTP + L-glutamate + ADP + phosphate + 2 H(+) [RHEA:26426]
  L-glutamine + H2O = L-glutamate + NH4(+) [RHEA:15889]
  UTP + NH4(+) + ATP = CTP + ADP + phosphate + 2 H(+) [RHEA:16597]

Pathway: CTP biosynthesis via de novo pathway (pyrimidine metabolism) in Kocuria sediminis.
